# Phytohormone action > auxin > transport > auxin efflux transporter (ABCB19)

Organism: Zostera marina
Source: MapMan bin assignment (PLAZA 5.0)

Genes assigned to this bin (1):
- Zosma06g04050

Identifier: 11.2.4.3
Parent bin: Phytohormone action > auxin > transport
